Organism: Lacisediminihabitans profunda. Proteins placed by automatic annotation (unreviewed entries).

Sub-pathway: AMP from ADP
Step 1 of 1: adenylate kinase (EC 2.7.4.3). Genes: adk (FVP33_09650, A0A5C8URY6)
  AMP + ATP = 2 ADP [RHEA:12973]

Sub-pathway: AMP from adenine
Step 1 of 1: adenine phosphoribosyltransferase (EC 2.4.2.7). Genes: apt (FVP33_06010, A0A5C8URD1)
  AMP + diphosphate = 5-phospho-alpha-D-ribose 1-diphosphate + adenine [RHEA:16609]

Pathway: AMP biosynthesis via salvage pathway (purine metabolism) in Lacisediminihabitans profunda.
